Path2Models BMID000000140799: Pentose phosphate pathway
Organism: Arabidopsis thaliana
20 reactions and 58 genes.
The model assigns no subsystems; reactions are grouped by the KEGG pathway of their KEGG reaction, so a group may be only a fragment of its pathway. Arrows are two-way because the pipeline did not curate directions.

1. D-fructose-1,6-bisphosphate D-glyceraldehyde-3-phosphate-lyase (glycerone-phosphate-forming), EC 4.1.2.13
   D-fructofuranose 1,6-bisphosphate(4-) <=> D-glyceraldehyde 3-phosphate + glycerone phosphate  (intracellular)
   Genes: PDE345 [AT2G01140] or FBA1 [AT2G21330] or FBA6 [AT2G36460] or FBA8 [AT3G52930] or FBA7 [AT4G26520] or FBA5 [AT4G26530] or FBA2 [AT4G38970] or FBA4 [AT5G03690]
   KEGG R01068, R01070

2. D-glyceraldehyde 3-phosphate:NADP+ oxidoreductase, EC 1.2.1.9
   H2O + NADP(+) + D-glyceraldehyde 3-phosphate <=> 2 H(+) + 3-phospho-D-glycerate + NADPH  (intracellular)
   Genes: ALDH11A3 [AT2G24270]
   KEGG R01058

3. Sedoheptulose-7-phosphate:D-glyceraldehyde-3-phosphate glycolaldehyde transferase, EC 2.2.1.1
   sedoheptulose 7-phosphate(2-) + D-glyceraldehyde 3-phosphate <=> D-xylulose 5-phosphate(2-) + D-ribose 5-phosphate  (intracellular)
   Genes: AT2G45290 or AT3G60750
   KEGG R01641

4. ATP:D-ribose-5-phosphate diphosphotransferase, EC 2.7.6.1
   H(+) + AMP + 5-phosphoribosyl diphosphate <=> ATP + D-ribose 5-phosphate  (intracellular)
   Genes: PRS2 [AT1G32380] or AT2G35390 or AT2G44530
   KEGG R01049

5. ATP:D-ribose 5-phosphotransferase, EC 2.7.1.15
   H(+) + ADP + D-ribose 5-phosphate <=> ATP + beta-D-ribose  (intracellular)
   Genes: AT1G17160
   KEGG R01051

6. D-ribose-5-phosphate aldose-ketose-isomerase, EC 5.3.1.20, 5.3.1.6
   D-ribulose 5-phosphate(2-) <=> D-ribose 5-phosphate  (intracellular)
   Genes: RSW10 [AT1G71100] or RPI2 [AT2G01290] or EMB3119 [AT3G04790] or AT5G44520
   KEGG R01056

7. D-Ribose 1,5-phosphomutase, EC 5.4.2.2, 5.4.2.7
   alpha-D-ribose 1-phosphate(2-) <=> D-ribose 5-phosphate  (intracellular)
   Genes: PGM3 [AT1G23190] or PGM2 [AT1G70730] or PGM [AT5G51820]
   KEGG R01057

8. D-Ribulose-5-phosphate 3-epimerase, EC 5.1.3.1
   D-xylulose 5-phosphate(2-) <=> D-ribulose 5-phosphate(2-)  (intracellular)
   Genes: AT1G63290 or AT3G01850 or RPE [AT5G61410]
   KEGG R01529

9. 6-phospho-D-gluconate:NADP+ 2-oxidoreductase (decarboxylating), EC 1.1.1.-, 1.1.1.44
   CO(2) + D-ribulose 5-phosphate(2-) + NADPH <=> 6-phosphonatooxy-D-gluconate + NADP(+)  (intracellular)
   Genes: AT1G64190 or AT3G02360 or AT5G41670
   KEGG R01528

10. 6-Phospho-D-glucono-1,5-lactone lactonohydrolase, EC 3.1.1.31
   H2O + 6-O-phosphono-D-glucono-1,5-lactone <=> H(+) + 6-phosphonatooxy-D-gluconate  (intracellular)
   Genes: PGL1 [AT1G13700] or PGL2 [AT3G49360] or EMB2024 [AT5G24400] or PGL4 [AT5G24410] or PGL5 [AT5G24420]
   KEGG R02035

11. ATP:D-Gluconate 6-phosphotransferase, EC 2.7.1.12
   H(+) + 6-phosphonatooxy-D-gluconate + ADP <=> ATP + D-gluconate  (intracellular)
   Genes: AT2G16790
   KEGG R01737

12. D-glucose-6-phosphate:NADP+ 1-oxidoreductase, EC 1.1.1.49
   H(+) + 6-O-phosphono-D-glucono-1,5-lactone + NADPH <=> NADP(+) + beta-D-glucose 6-phosphate(2-)  (intracellular)
   Genes: G6PD4 [AT1G09420] or G6PD3 [AT1G24280] or G6PD5 [AT3G27300] or G6PD2 [AT5G13110] or G6PD1 [AT5G35790] or G6PD6 [AT5G40760]
   KEGG R00835, R02736

13. alpha-D-Glucose 6-phosphate ketol-isomerase, EC 5.1.3.15, 5.3.1.9
   alpha-D-glucose 6-phosphate(2-) <=> beta-D-glucose 6-phosphate(2-)  (intracellular)
   Genes: PGI1 [AT4G24620] or AT5G42740 or AT3G01590 or AT3G61610 or AT4G23730 or AT5G57330
   KEGG R02739

14. D-Fructose 6-phosphate:D-glyceraldehyde-3-phosphate glycolaldehyde transferase, EC 2.2.1.1
   D-xylulose 5-phosphate(2-) + D-erythrose 4-phosphate(2-) <=> D-glyceraldehyde 3-phosphate + beta-D-fructofuranose 6-phosphate(2-)  (intracellular)
   Genes: AT2G45290 or AT3G60750
   KEGG R01067, R01830

15. sedoheptulose-7-phosphate:D-glyceraldehyde-3-phosphate glyceronetransferase, EC 2.2.1.2
   D-erythrose 4-phosphate(2-) + beta-D-fructofuranose 6-phosphate(2-) <=> sedoheptulose 7-phosphate(2-) + D-glyceraldehyde 3-phosphate  (intracellular)
   Genes: AT1G12230 or TRA2 [AT5G13420]
   KEGG R01827, R08575

16. ATP:D-fructose-6-phosphate 1-phosphotransferase, EC 2.7.1.11
   H(+) + D-fructofuranose 1,6-bisphosphate(4-) + ADP <=> ATP + beta-D-fructofuranose 6-phosphate(2-)  (intracellular)
   Genes: PFK5 [AT2G22480] or PFK3 [AT4G26270] or PFK1 [AT4G29220] or PFK6 [AT4G32840] or PFK2 [AT5G47810] or PFK7 [AT5G56630] or PFK4 [AT5G61580] or FBP [AT1G43670] or HCEF1 [AT3G54050] or AT5G64380
   KEGG R00756, R04779

17. D-Fructose-1,6-bisphosphate 1-phosphohydrolase, EC 3.1.3.11
   H2O + D-fructofuranose 1,6-bisphosphate(4-) <=> beta-D-fructofuranose 6-phosphate(2-) + phosphate  (intracellular)
   Genes: FBP [AT1G43670] or HCEF1 [AT3G54050] or AT5G64380 or PFK5 [AT2G22480] or PFK3 [AT4G26270] or PFK1 [AT4G29220] or PFK6 [AT4G32840] or PFK2 [AT5G47810] or PFK7 [AT5G56630] or PFK4 [AT5G61580]
   KEGG R00762, R04780

18. alpha-D-Glucose 6-phosphate ketol-isomerase, EC 5.3.1.9
   beta-D-fructofuranose 6-phosphate(2-) <=> alpha-D-glucose 6-phosphate(2-)  (intracellular)
   Genes: PGI1 [AT4G24620] or AT5G42740
   KEGG R02740

19. ADP:D-fructose-6-phosphate 1-phosphotransferase, EC 2.7.1.146
   H(+) + AMP + D-fructofuranose 1,6-bisphosphate(4-) <=> ADP + beta-D-fructofuranose 6-phosphate(2-)  (intracellular)
   Genes: FBP [AT1G43670] or PFK5 [AT2G22480] or HCEF1 [AT3G54050] or PFK3 [AT4G26270] or PFK1 [AT4G29220] or PFK6 [AT4G32840] or PFK2 [AT5G47810] or PFK7 [AT5G56630] or PFK4 [AT5G61580] or AT5G64380
   KEGG R05805, R09084

20. R02750, EC 2.7.1.15
   H(+) + 2-deoxy-D-ribofuranose 5-phosphate(2-) + ADP <=> ATP + Deoxyribose  (intracellular)
   Genes: AT1G17160
   KEGG R02750